Organism: Carpinus fangiana
Source: MapMan bin assignment (PLAZA 5.0)

U2-type-intron-specific major spliceosome (56):
Cfa024969, Cfa004700, Cfa013740, Cfa008717, Cfa005901, Cfa001956, Cfa018514, Cfa008744, Cfa026160, Cfa016252, Cfa019205, Cfa002480, Cfa004298, Cfa024511, Cfa000816, Cfa012923, Cfa000824, Cfa023113, Cfa004284, Cfa009890, Cfa027151, Cfa011717, Cfa014585, Cfa011789, Cfa022852,
Cfa024100, Cfa003592, Cfa025930, Cfa025098, Cfa021476, Cfa022544, Cfa010375, Cfa008511, Cfa023699, Cfa025536, Cfa025344, Cfa004795, Cfa024090, Cfa020900, Cfa017067, Cfa027011, Cfa026277, Cfa006248, Cfa022948, Cfa015676, Cfa010467, Cfa023976, Cfa014152, Cfa010086, Cfa026575,
Cfa025783, Cfa000418, Cfa009139, Cfa001548, Cfa001556, Cfa022297

U1/U2/U4/U5-associated Sm accessory ribonucleoprotein complex (4):
Cfa008716, Cfa014085, Cfa016625, Cfa025938

U6-associated LSm accessory ribonucleoprotein complex (7):
Cfa002968 Cfa003516 Cfa006100 Cfa008488 Cfa009723 Cfa018326 Cfa023910

U12-type-intron-specific minor spliceosome (10):
Cfa015770, Cfa004448, Cfa009174, Cfa003860, Cfa006631, Cfa007878, Cfa011866, Cfa007703, Cfa016425, Cfa006739

Spliceosome-associated non-snRNP MOS4-associated complex (25):
Cfa000363, Cfa020722, Cfa012380, Cfa019698, Cfa002922, Cfa002537, Cfa012912, Cfa003200, Cfa027163, Cfa011635, Cfa022571, Cfa021184, Cfa013241, Cfa010865, Cfa023613, Cfa023747, Cfa012638, Cfa025479, Cfa009142, Cfa010070, Cfa026287, Cfa016565, Cfa022853, Cfa012902, Cfa005253

Spliceosome-associated non-snRNP factor activities (19):
Cfa026059, Cfa004186, Cfa013291, Cfa001562, Cfa006635, Cfa002936, Cfa025083, Cfa024276, Cfa016369, Cfa003770, Cfa008278, Cfa008117, Cfa017463, Cfa018611, Cfa002423, Cfa005920, Cfa007881, Cfa001468, Cfa007576

Spliceosome assembly and disassembly (17):
Cfa004955, Cfa005756, Cfa008870, Cfa009464, Cfa014157, Cfa015780, Cfa016110, Cfa016355, Cfa018630, Cfa019308, Cfa019322, Cfa025528, Cfa026398, Cfa026662, Cfa027139, Cfa027184, Cfa027224

Degrading (2):
Cfa013018 Cfa025655

MapMan bin: RNA processing > pre-mRNA splicing
Identifier: 16.2
Parent bin: RNA processing
Child terms with annotated genes: RNA processing > pre-mRNA splicing > U2-type-intron-specific major spliceosome (56); RNA processing > pre-mRNA splicing > U1/U2/U4/U5-associated Sm accessory ribonucleoprotein complex (4); RNA processing > pre-mRNA splicing > U6-associated LSm accessory ribonucleoprotein complex (7); RNA processing > pre-mRNA splicing > U12-type-intron-specific minor spliceosome (10); RNA processing > pre-mRNA splicing > spliceosome-associated non-snRNP MOS4-associated complex (MAC) (25); RNA processing > pre-mRNA splicing > spliceosome-associated non-snRNP factor activities (19); RNA processing > pre-mRNA splicing > spliceosome assembly and disassembly (17); RNA processing > pre-mRNA splicing > intron-lariat-RNA degrading (2)
